Organism: Saccharum spontaneum
Source: MapMan bin assignment (PLAZA 5.0) (part 3 of 5)

Transcriptional regulation, continued:
Sspon.02G0045410-3D, Sspon.02G0045500-1B, Sspon.02G0045500-2D, Sspon.02G0045730-1B, Sspon.02G0045780-3D, Sspon.02G0046520-1C, Sspon.02G0046520-2D, Sspon.02G0047030-1C, Sspon.02G0047540-1C, Sspon.02G0047550-1C, Sspon.02G0047550-2D, Sspon.02G0047660-1C, Sspon.02G0047740-1C, Sspon.02G0047740-2D, Sspon.02G0048100-1C, Sspon.02G0048100-2D, Sspon.02G0048110-2D, Sspon.02G0048200-1C, Sspon.02G0048200-2D, Sspon.02G0048350-1C, Sspon.02G0048350-2D, Sspon.02G0048460-2D, Sspon.02G0048790-1C, Sspon.02G0048790-2D, Sspon.02G0048800-1C,
Sspon.02G0048800-2D, Sspon.02G0048970-1C, Sspon.02G0048970-2D, Sspon.02G0049360-1C, Sspon.02G0049360-1P, Sspon.02G0049360-2D, Sspon.02G0049360-2P, Sspon.02G0049920-1C, Sspon.02G0049920-2D, Sspon.02G0050040-1C, Sspon.02G0050300-1C, Sspon.02G0050420-2D, Sspon.02G0050430-1C, Sspon.02G0050520-1C, Sspon.02G0050520-2D, Sspon.02G0050550-1C, Sspon.02G0050870-1C, Sspon.02G0051290-1C, Sspon.02G0053980-1C, Sspon.02G0053980-2D, Sspon.02G0054200-1C, Sspon.02G0054200-2D, Sspon.02G0054260-1C, Sspon.02G0055150-1D, Sspon.02G0055320-1D,
Sspon.02G0055500-1D, Sspon.02G0056060-1D, Sspon.02G0056090-1D, Sspon.02G0056670-1D, Sspon.02G0056830-1D, Sspon.02G0056990-1D, Sspon.02G0057190-1D, Sspon.02G0057550-1D, Sspon.02G0058410-1D, Sspon.02G0059030-1D, Sspon.02G0059280-1D, Sspon.02G0059290-1D, Sspon.02G0059290-1P, Sspon.02G0059950-1D, Sspon.03G0000160-1A, Sspon.03G0000160-2C, Sspon.03G0000160-3D, Sspon.03G0000230-1A, Sspon.03G0000230-2B, Sspon.03G0000230-3D, Sspon.03G0000320-1P, Sspon.03G0000320-2B, Sspon.03G0000320-3D, Sspon.03G0000330-1A, Sspon.03G0000330-1P,
Sspon.03G0000330-2C, Sspon.03G0000330-3D, Sspon.03G0000360-1A, Sspon.03G0000360-2B, Sspon.03G0000360-3C, Sspon.03G0000550-1A, Sspon.03G0000550-2B, Sspon.03G0000850-1A, Sspon.03G0000850-1T, Sspon.03G0000850-2B, Sspon.03G0000950-1A, Sspon.03G0000950-2D, Sspon.03G0000980-2C, Sspon.03G0001020-4D, Sspon.03G0001560-2D, Sspon.03G0001580-1A, Sspon.03G0001580-2D, Sspon.03G0001670-1A, Sspon.03G0001670-1P, Sspon.03G0001670-2B, Sspon.03G0001670-3C, Sspon.03G0001670-4D, Sspon.03G0001720-3D, Sspon.03G0001860-1A, Sspon.03G0001860-1P,
Sspon.03G0001860-2B, Sspon.03G0001860-3C, Sspon.03G0001860-4D, Sspon.03G0002050-1A, Sspon.03G0002050-2B, Sspon.03G0002050-3C, Sspon.03G0002050-4D, Sspon.03G0002110-1A, Sspon.03G0002110-2D, Sspon.03G0002180-1A, Sspon.03G0002180-1P, Sspon.03G0002180-2D, Sspon.03G0002270-1A, Sspon.03G0002290-1A, Sspon.03G0002290-2B, Sspon.03G0002290-3C, Sspon.03G0002400-1A, Sspon.03G0002400-2B, Sspon.03G0002400-3C, Sspon.03G0002400-4D, Sspon.03G0002490-1A, Sspon.03G0002490-1P, Sspon.03G0002490-2B, Sspon.03G0002490-2P, Sspon.03G0002490-3C,
Sspon.03G0002620-1A, Sspon.03G0002620-2D, Sspon.03G0002740-1A, Sspon.03G0002740-2C, Sspon.03G0002740-3D, Sspon.03G0002900-1A, Sspon.03G0002900-2B, Sspon.03G0002940-1A, Sspon.03G0002940-2C, Sspon.03G0002940-3D, Sspon.03G0002950-3D, Sspon.03G0003150-1A, Sspon.03G0003150-2C, Sspon.03G0003270-1A, Sspon.03G0003270-1P, Sspon.03G0003270-2B, Sspon.03G0003270-2P, Sspon.03G0003270-3C, Sspon.03G0003270-3P, Sspon.03G0003290-1A, Sspon.03G0003290-2B, Sspon.03G0003290-3D, Sspon.03G0003610-1A, Sspon.03G0003610-1P, Sspon.03G0003610-2B,
Sspon.03G0003610-2P, Sspon.03G0003610-3P, Sspon.03G0003650-1A, Sspon.03G0003650-2B, Sspon.03G0003750-1A, Sspon.03G0003750-2B, Sspon.03G0003750-3C, Sspon.03G0003760-1A, Sspon.03G0003760-1P, Sspon.03G0003760-3C, Sspon.03G0003770-1A, Sspon.03G0003770-2C, Sspon.03G0003780-1A, Sspon.03G0003780-2C, Sspon.03G0003900-1A, Sspon.03G0003900-1P, Sspon.03G0003900-2C, Sspon.03G0004190-1A, Sspon.03G0004460-1A, Sspon.03G0004460-2B, Sspon.03G0004460-3C, Sspon.03G0004680-1A, Sspon.03G0004680-2B, Sspon.03G0004680-3C, Sspon.03G0004680-4D,
Sspon.03G0004780-1A, Sspon.03G0004780-2B, Sspon.03G0004780-3C, Sspon.03G0004780-4D, Sspon.03G0004890-1A, Sspon.03G0004890-2B, Sspon.03G0004940-1A, Sspon.03G0004940-1P, Sspon.03G0004940-2C, Sspon.03G0005140-1A, Sspon.03G0005140-1P, Sspon.03G0005140-2B, Sspon.03G0005140-3C, Sspon.03G0005140-4D, Sspon.03G0005250-1A, Sspon.03G0005250-2B, Sspon.03G0005250-3D, Sspon.03G0005370-1A, Sspon.03G0005370-2B, Sspon.03G0005680-1A, Sspon.03G0005680-1P, Sspon.03G0005680-2B, Sspon.03G0005680-3C, Sspon.03G0005680-4D, Sspon.03G0005950-1A,
Sspon.03G0005950-2B, Sspon.03G0005950-3D, Sspon.03G0006000-1A, Sspon.03G0006000-2C, Sspon.03G0006000-3D, Sspon.03G0006030-1A, Sspon.03G0006030-2B, Sspon.03G0006030-3C, Sspon.03G0006030-4D, Sspon.03G0006100-1A, Sspon.03G0006210-1A, Sspon.03G0006210-3C, Sspon.03G0006280-2B, Sspon.03G0006280-3C, Sspon.03G0006310-1A, Sspon.03G0006310-1P, Sspon.03G0006310-2B, Sspon.03G0006310-2P, Sspon.03G0006310-3C, Sspon.03G0006310-3P, Sspon.03G0006310-4D, Sspon.03G0006310-4P, Sspon.03G0006340-2C, Sspon.03G0006410-1A, Sspon.03G0006410-1T,
Sspon.03G0006410-2B, Sspon.03G0006410-3D, Sspon.03G0006450-1A, Sspon.03G0006450-2C, Sspon.03G0006540-1A, Sspon.03G0006540-3C, Sspon.03G0006540-4D, Sspon.03G0006610-1A, Sspon.03G0006610-1P, Sspon.03G0006610-2B, Sspon.03G0006610-2P, Sspon.03G0006610-3C, Sspon.03G0006610-3P, Sspon.03G0006610-4D, Sspon.03G0007080-1A, Sspon.03G0007080-2B, Sspon.03G0007080-2P, Sspon.03G0007080-3C, Sspon.03G0007080-4D, Sspon.03G0007110-1A, Sspon.03G0007110-2B, Sspon.03G0007110-3C, Sspon.03G0007110-4D, Sspon.03G0007130-2B, Sspon.03G0007170-1A,
Sspon.03G0007170-1P, Sspon.03G0007170-2C, Sspon.03G0007170-3D, Sspon.03G0007330-1A, Sspon.03G0007330-1P, Sspon.03G0007330-2C, Sspon.03G0007770-1A, Sspon.03G0007770-1P, Sspon.03G0007770-1T, Sspon.03G0007770-2B, Sspon.03G0007770-2P, Sspon.03G0007770-3C, Sspon.03G0007770-4D, Sspon.03G0007910-1A, Sspon.03G0007910-2B, Sspon.03G0007910-3C, Sspon.03G0007910-4D, Sspon.03G0007980-1A, Sspon.03G0007980-2C, Sspon.03G0007980-3D, Sspon.03G0008020-1A, Sspon.03G0008020-2D, Sspon.03G0008110-1A, Sspon.03G0008110-3D, Sspon.03G0008470-1A,
Sspon.03G0008470-2B, Sspon.03G0008470-3C, Sspon.03G0009150-1A, Sspon.03G0009150-1P, Sspon.03G0009150-2B, Sspon.03G0009150-2P, Sspon.03G0009150-3D, Sspon.03G0009160-1A, Sspon.03G0009160-2B, Sspon.03G0009160-3C, Sspon.03G0009420-1A, Sspon.03G0009420-2D, Sspon.03G0009520-1A, Sspon.03G0009520-1P, Sspon.03G0009520-2B, Sspon.03G0009520-3C, Sspon.03G0009520-4D, Sspon.03G0009690-1A, Sspon.03G0009690-2B, Sspon.03G0009690-2P, Sspon.03G0009690-3C, Sspon.03G0009690-3P, Sspon.03G0009690-4D, Sspon.03G0009910-1A, Sspon.03G0009910-1P,
Sspon.03G0009910-2B, Sspon.03G0009910-2P, Sspon.03G0009910-3C, Sspon.03G0009910-4D, Sspon.03G0009960-1A, Sspon.03G0009960-2B, Sspon.03G0009960-3C, Sspon.03G0009960-4D, Sspon.03G0010020-1A, Sspon.03G0010020-1T, Sspon.03G0010020-2B, Sspon.03G0010020-3C, Sspon.03G0010020-4D, Sspon.03G0010300-1A, Sspon.03G0010300-2B, Sspon.03G0010300-3D, Sspon.03G0010330-1A, Sspon.03G0010330-1P, Sspon.03G0010330-2B, Sspon.03G0010330-2P, Sspon.03G0010460-1A, Sspon.03G0010460-2B, Sspon.03G0010460-3C, Sspon.03G0010520-1A, Sspon.03G0010520-1P,
Sspon.03G0010520-2C, Sspon.03G0010520-2P, Sspon.03G0010520-3D, Sspon.03G0010520-3P, Sspon.03G0010530-1A, Sspon.03G0010530-2C, Sspon.03G0010530-3D, Sspon.03G0010900-1A, Sspon.03G0010900-3D, Sspon.03G0010950-1A, Sspon.03G0010950-2B, Sspon.03G0010950-3C, Sspon.03G0010980-1A, Sspon.03G0010980-2B, Sspon.03G0010980-3C, Sspon.03G0011250-1A, Sspon.03G0011250-1P, Sspon.03G0011250-2B, Sspon.03G0011250-2P, Sspon.03G0011250-3D, Sspon.03G0011370-1A, Sspon.03G0011370-2B, Sspon.03G0011440-1A, Sspon.03G0011440-2C, Sspon.03G0011450-1A,
Sspon.03G0011450-2D, Sspon.03G0011690-1A, Sspon.03G0011690-2B, Sspon.03G0011700-1A, Sspon.03G0011700-2B, Sspon.03G0011700-3C, Sspon.03G0011700-4D, Sspon.03G0011890-1A, Sspon.03G0011890-2B, Sspon.03G0011890-3D, Sspon.03G0012150-1A, Sspon.03G0012150-2B, Sspon.03G0012150-3C, Sspon.03G0012310-1A, Sspon.03G0012310-1P, Sspon.03G0012310-2C, Sspon.03G0012520-1A, Sspon.03G0012520-2B, Sspon.03G0012520-3C, Sspon.03G0012720-1A, Sspon.03G0012720-2B, Sspon.03G0012720-3C, Sspon.03G0012790-1A, Sspon.03G0012790-2B, Sspon.03G0012790-3C,
Sspon.03G0012850-1A, Sspon.03G0012850-2B, Sspon.03G0012850-3C, Sspon.03G0012860-1A, Sspon.03G0012860-2B, Sspon.03G0012860-3C, Sspon.03G0013050-1A, Sspon.03G0013050-2B, Sspon.03G0013400-1A, Sspon.03G0013400-2B, Sspon.03G0013400-3C, Sspon.03G0013570-1A, Sspon.03G0013570-1T, Sspon.03G0013570-2B, Sspon.03G0013570-3C, Sspon.03G0013820-1A, Sspon.03G0013820-2B, Sspon.03G0013820-3C, Sspon.03G0014040-2B, Sspon.03G0014040-3C, Sspon.03G0014130-1A, Sspon.03G0014130-2B, Sspon.03G0014450-1A, Sspon.03G0014450-2B, Sspon.03G0014620-1A,
Sspon.03G0014620-1P, Sspon.03G0014620-2B, Sspon.03G0014620-3C, Sspon.03G0015440-1P, Sspon.03G0015440-2B, Sspon.03G0015440-3C, Sspon.03G0015730-1A, Sspon.03G0015730-2B, Sspon.03G0015730-3C, Sspon.03G0015840-1A, Sspon.03G0015840-1P, Sspon.03G0015840-2B, Sspon.03G0015860-3C, Sspon.03G0015940-1A, Sspon.03G0015940-2C, Sspon.03G0016140-2B, Sspon.03G0016140-3D, Sspon.03G0016180-1A, Sspon.03G0016180-2B, Sspon.03G0016180-3C, Sspon.03G0016180-4D, Sspon.03G0016200-1A, Sspon.03G0016200-1T, Sspon.03G0016200-2B, Sspon.03G0016200-2T,
Sspon.03G0016200-3C, Sspon.03G0016200-3T, Sspon.03G0016200-4D, Sspon.03G0016530-1A, Sspon.03G0016530-1T, Sspon.03G0016530-2B, Sspon.03G0016530-3C, Sspon.03G0017190-1A, Sspon.03G0017190-1P, Sspon.03G0017190-2B, Sspon.03G0017190-3C, Sspon.03G0017190-4D, Sspon.03G0017350-1A, Sspon.03G0017350-1P, Sspon.03G0017350-1T, Sspon.03G0017350-2B, Sspon.03G0017350-2P, Sspon.03G0017350-3C, Sspon.03G0017350-4D, Sspon.03G0017360-1A, Sspon.03G0017360-1T, Sspon.03G0017360-2D, Sspon.03G0017500-1A, Sspon.03G0017800-1A, Sspon.03G0017800-2B,
Sspon.03G0017800-3C, Sspon.03G0018230-1A, Sspon.03G0018230-2C, Sspon.03G0018230-3D, Sspon.03G0018260-1A, Sspon.03G0018260-2B, Sspon.03G0018460-1A, Sspon.03G0018460-2B, Sspon.03G0018470-1A, Sspon.03G0018470-1P, Sspon.03G0018470-1T, Sspon.03G0018470-2B, Sspon.03G0018470-3C, Sspon.03G0018470-4D, Sspon.03G0018480-1A, Sspon.03G0018480-2B, Sspon.03G0018570-1A, Sspon.03G0018570-1P, Sspon.03G0018570-2B, Sspon.03G0018640-1A, Sspon.03G0018640-2C, Sspon.03G0019420-1A, Sspon.03G0019420-1T, Sspon.03G0019420-2B, Sspon.03G0019490-1A,
Sspon.03G0019490-1P, Sspon.03G0019490-2B, Sspon.03G0019490-3C, Sspon.03G0019600-1A, Sspon.03G0019600-2B, Sspon.03G0019600-3D, Sspon.03G0019640-1A, Sspon.03G0019640-1P, Sspon.03G0019640-2C, Sspon.03G0019640-3D, Sspon.03G0019870-1A, Sspon.03G0019870-1P, Sspon.03G0019870-2B, Sspon.03G0019870-2P, Sspon.03G0019870-3C, Sspon.03G0019900-1A, Sspon.03G0019900-2C, Sspon.03G0020270-1A, Sspon.03G0020270-2C, Sspon.03G0020280-1A, Sspon.03G0020280-1P, Sspon.03G0020280-2C, Sspon.03G0021040-1A, Sspon.03G0021040-1P, Sspon.03G0021040-2B,
Sspon.03G0021120-1A, Sspon.03G0021120-1P, Sspon.03G0021120-1T, Sspon.03G0021190-1A, Sspon.03G0021190-2B, Sspon.03G0021190-3C, Sspon.03G0021190-4D, Sspon.03G0021720-1P, Sspon.03G0021720-2B, Sspon.03G0021720-3C, Sspon.03G0021990-1A, Sspon.03G0021990-2B, Sspon.03G0022030-1A, Sspon.03G0022030-2D, Sspon.03G0022280-1A, Sspon.03G0022280-2B, Sspon.03G0022280-3C, Sspon.03G0022280-4D, Sspon.03G0022290-1A, Sspon.03G0022290-2B, Sspon.03G0022320-1A, Sspon.03G0022320-2B, Sspon.03G0022320-3C, Sspon.03G0022550-1A, Sspon.03G0022550-2B,
Sspon.03G0022550-3C, Sspon.03G0022610-1A, Sspon.03G0022610-2C, Sspon.03G0022620-1A, Sspon.03G0022620-2B, Sspon.03G0022620-3C, Sspon.03G0022620-4D, Sspon.03G0022670-1A, Sspon.03G0022670-1P, Sspon.03G0022670-2C, Sspon.03G0022690-2B, Sspon.03G0022690-3D, Sspon.03G0022850-1A, Sspon.03G0022850-1P, Sspon.03G0022850-1T, Sspon.03G0022850-3C, Sspon.03G0022860-1A, Sspon.03G0022860-2B, Sspon.03G0022860-3C, Sspon.03G0022920-1A, Sspon.03G0022920-2B, Sspon.03G0022920-3C, Sspon.03G0023150-1A, Sspon.03G0023150-3D, Sspon.03G0023530-1T,
Sspon.03G0023530-2B, Sspon.03G0023530-3C, Sspon.03G0023530-4D, Sspon.03G0023830-1A, Sspon.03G0023830-2B, Sspon.03G0023830-3C, Sspon.03G0023880-1A, Sspon.03G0023880-2B, Sspon.03G0023880-3D, Sspon.03G0023920-1A, Sspon.03G0023920-2B, Sspon.03G0023920-3C, Sspon.03G0023920-4D, Sspon.03G0023940-1A, Sspon.03G0023940-1P, Sspon.03G0023940-2B, Sspon.03G0023940-4D, Sspon.03G0024080-1A, Sspon.03G0024080-2B, Sspon.03G0024440-1A, Sspon.03G0024440-2B, Sspon.03G0024440-3C, Sspon.03G0024440-4D, Sspon.03G0024710-1P, Sspon.03G0024750-1A,
Sspon.03G0024750-2B, Sspon.03G0024810-1A, Sspon.03G0024850-1A, Sspon.03G0024850-2B, Sspon.03G0024850-3D, Sspon.03G0025100-1A, Sspon.03G0025100-2B, Sspon.03G0025150-1A, Sspon.03G0025150-1T, Sspon.03G0025150-2C, Sspon.03G0025150-3D, Sspon.03G0025160-1A, Sspon.03G0025160-2C, Sspon.03G0025270-1A, Sspon.03G0025270-2C, Sspon.03G0025320-1A, Sspon.03G0025320-1P, Sspon.03G0025320-3C, Sspon.03G0025350-1A, Sspon.03G0025350-2B, Sspon.03G0025350-3C, Sspon.03G0025350-4D, Sspon.03G0025570-1B, Sspon.03G0025570-2C, Sspon.03G0025600-1B,
Sspon.03G0026370-1B, Sspon.03G0026370-2C, Sspon.03G0026390-1B, Sspon.03G0026390-2C, Sspon.03G0026420-1B, Sspon.03G0026420-1P, Sspon.03G0026420-2C, Sspon.03G0026750-1B, Sspon.03G0026750-2C, Sspon.03G0026750-3D, Sspon.03G0026820-1B, Sspon.03G0026820-2C, Sspon.03G0026820-3D, Sspon.03G0027310-1B, Sspon.03G0027310-2C, Sspon.03G0027330-1B, Sspon.03G0027330-2C, Sspon.03G0027470-1B, Sspon.03G0027470-2C, Sspon.03G0027710-1B, Sspon.03G0027710-1P, Sspon.03G0027710-2C, Sspon.03G0027750-1B, Sspon.03G0027750-1P, Sspon.03G0027750-2C,
Sspon.03G0027750-3D, Sspon.03G0028030-1B, Sspon.03G0028220-1B, Sspon.03G0028220-1P, Sspon.03G0028220-2C, Sspon.03G0028310-1B, Sspon.03G0028310-2C, Sspon.03G0028310-3D, Sspon.03G0028370-1B, Sspon.03G0028370-1P, Sspon.03G0028370-2C, Sspon.03G0028470-1B, Sspon.03G0028470-1P, Sspon.03G0028470-2C, Sspon.03G0028760-1B, Sspon.03G0028760-2D, Sspon.03G0029850-1B, Sspon.03G0029850-1P, Sspon.03G0029850-2C, Sspon.03G0029850-2P, Sspon.03G0029850-3D, Sspon.03G0029890-1B, Sspon.03G0029890-2C, Sspon.03G0030120-1B, Sspon.03G0030120-1P,
Sspon.03G0030120-2C, Sspon.03G0030130-1B, Sspon.03G0030130-1P, Sspon.03G0030130-2C, Sspon.03G0030300-1B, Sspon.03G0030300-1P, Sspon.03G0030300-2C, Sspon.03G0031030-1B, Sspon.03G0031030-2D, Sspon.03G0031070-1B, Sspon.03G0031360-1B, Sspon.03G0031360-2D, Sspon.03G0031400-1B, Sspon.03G0031400-1P, Sspon.03G0031400-2C, Sspon.03G0031400-3D, Sspon.03G0031510-1B, Sspon.03G0031760-1B, Sspon.03G0031760-2D, Sspon.03G0031890-1B, Sspon.03G0031890-2D, Sspon.03G0031920-1B, Sspon.03G0031920-2D, Sspon.03G0031950-1B, Sspon.03G0031950-2D,
Sspon.03G0032010-1B, Sspon.03G0032010-1P, Sspon.03G0032010-2C, Sspon.03G0032010-3D, Sspon.03G0032080-1B, Sspon.03G0032080-2C, Sspon.03G0032950-1B, Sspon.03G0034560-1B, Sspon.03G0034740-1B, Sspon.03G0034740-2C, Sspon.03G0034880-1B, Sspon.03G0034880-2D, Sspon.03G0035040-1B, Sspon.03G0035050-1B, Sspon.03G0035050-2C, Sspon.03G0035050-3D, Sspon.03G0035340-1B, Sspon.03G0035340-2C, Sspon.03G0035360-1B, Sspon.03G0035370-2C, Sspon.03G0035400-1B, Sspon.03G0035400-2D, Sspon.03G0035610-2D, Sspon.03G0035880-1B, Sspon.03G0035880-1P,
Sspon.03G0035880-1T, Sspon.03G0035880-2C, Sspon.03G0036070-1B, Sspon.03G0036070-2C, Sspon.03G0036070-3D, Sspon.03G0036110-1B, Sspon.03G0036110-2C, Sspon.03G0036190-1B, Sspon.03G0036190-1P, Sspon.03G0036190-2C, Sspon.03G0036190-3D, Sspon.03G0036200-1B, Sspon.03G0036200-2C, Sspon.03G0036200-3D, Sspon.03G0036380-1B, Sspon.03G0036380-2D, Sspon.03G0036630-1B, Sspon.03G0036630-1P, Sspon.03G0036630-2C, Sspon.03G0036630-2P, Sspon.03G0036630-3D, Sspon.03G0036680-1B, Sspon.03G0036680-1P, Sspon.03G0036680-2C, Sspon.03G0036680-2P,
Sspon.03G0036680-3P, Sspon.03G0036680-4P, Sspon.03G0036680-5P, Sspon.03G0036850-1B, Sspon.03G0036850-2C, Sspon.03G0036850-3D, Sspon.03G0036880-1B, Sspon.03G0036880-1P, Sspon.03G0036880-2C, Sspon.03G0036880-3D, Sspon.03G0037370-1B, Sspon.03G0037370-2D, Sspon.03G0037510-2C, Sspon.03G0037540-1B, Sspon.03G0037660-1B, Sspon.03G0037660-2C, Sspon.03G0037660-3D, Sspon.03G0037740-1C, Sspon.03G0038310-1C, Sspon.03G0038560-1C, Sspon.03G0038560-2D, Sspon.03G0039330-1C, Sspon.03G0039400-1C, Sspon.03G0039400-2D, Sspon.03G0039460-1C,
Sspon.03G0039460-2D, Sspon.03G0039530-2D, Sspon.03G0039540-1C, Sspon.03G0039540-2D, Sspon.03G0039890-1C, Sspon.03G0039890-2D, Sspon.03G0039920-1C, Sspon.03G0039960-1C, Sspon.03G0040010-1C, Sspon.03G0040010-1P, Sspon.03G0040010-2P, Sspon.03G0040020-1C, Sspon.03G0040250-1P, Sspon.03G0040540-1C, Sspon.03G0040660-1C, Sspon.03G0040660-1P, Sspon.03G0040660-2P, Sspon.03G0040750-1C, Sspon.03G0040750-1P, Sspon.03G0040750-2D, Sspon.03G0041470-1C, Sspon.03G0041660-1C, Sspon.03G0041930-1C, Sspon.03G0041930-2D, Sspon.03G0043250-1C,
Sspon.03G0043250-1P, Sspon.03G0043250-2D, Sspon.03G0043520-1C, Sspon.03G0043530-1C, Sspon.03G0043720-1C, Sspon.03G0043730-1C, Sspon.03G0044130-1C, Sspon.03G0044130-1P, Sspon.03G0044130-2D, Sspon.03G0044170-1C, Sspon.03G0044170-2D, Sspon.03G0044180-1C, Sspon.03G0044460-1C, Sspon.03G0044460-2D, Sspon.03G0044550-1D, Sspon.03G0044550-1P, Sspon.03G0045150-1D, Sspon.03G0045590-1D, Sspon.03G0046570-1D, Sspon.03G0047160-1D, Sspon.03G0047320-1D, Sspon.04G0000110-1A, Sspon.04G0000110-1P, Sspon.04G0000110-2B, Sspon.04G0000110-2P,
Sspon.04G0000110-3C, Sspon.04G0000170-1A, Sspon.04G0000170-2C, Sspon.04G0000170-3D, Sspon.04G0000220-1A, Sspon.04G0000220-2B, Sspon.04G0000220-3C, Sspon.04G0000220-4D, Sspon.04G0000260-1A, Sspon.04G0000260-1P, Sspon.04G0000260-2C, Sspon.04G0000260-3D, Sspon.04G0000370-1A, Sspon.04G0000370-2B, Sspon.04G0000400-1A, Sspon.04G0000400-2C, Sspon.04G0000400-3D, Sspon.04G0000430-1A, Sspon.04G0000480-1A, Sspon.04G0000480-2B, Sspon.04G0000480-3C, Sspon.04G0000650-1A, Sspon.04G0000650-1P, Sspon.04G0000650-2B, Sspon.04G0000650-2P,
Sspon.04G0000650-3C, Sspon.04G0000650-3P, Sspon.04G0000650-4D, Sspon.04G0000650-4P, Sspon.04G0000680-1A, Sspon.04G0000680-1P, Sspon.04G0000680-2P, Sspon.04G0000680-3D, Sspon.04G0000680-3P, Sspon.04G0001140-1A, Sspon.04G0001140-2C, Sspon.04G0001190-1P, Sspon.04G0001190-2C, Sspon.04G0001190-2P, Sspon.04G0001190-3D, Sspon.04G0001440-1A, Sspon.04G0001440-2B, Sspon.04G0001440-3C, Sspon.04G0001440-4D, Sspon.04G0001550-1A, Sspon.04G0001550-1P, Sspon.04G0001550-2B, Sspon.04G0001550-2P, Sspon.04G0001550-3D, Sspon.04G0001780-1A,
Sspon.04G0001780-2C, Sspon.04G0001810-1A, Sspon.04G0002350-2D, Sspon.04G0002380-1A, Sspon.04G0002380-2D, Sspon.04G0002490-1A, Sspon.04G0002490-1T, Sspon.04G0002490-2C, Sspon.04G0002490-3D, Sspon.04G0002820-1A, Sspon.04G0002820-2B, Sspon.04G0002820-3C, Sspon.04G0002950-1A, Sspon.04G0002950-2B, Sspon.04G0002950-3C, Sspon.04G0002950-4D, Sspon.04G0003180-1A, Sspon.04G0003180-1P, Sspon.04G0003180-2B, Sspon.04G0003180-3C, Sspon.04G0003180-4D, Sspon.04G0003440-1P, Sspon.04G0003460-1A, Sspon.04G0003460-1T, Sspon.04G0003460-2C,
Sspon.04G0003470-1P, Sspon.04G0003470-2B, Sspon.04G0003470-3C, Sspon.04G0003470-4D, Sspon.04G0003490-1A, Sspon.04G0003490-1P, Sspon.04G0003490-2C, Sspon.04G0003500-4D, Sspon.04G0003520-1A, Sspon.04G0003520-2D, Sspon.04G0004230-1A, Sspon.04G0004230-2D, Sspon.04G0004240-1A, Sspon.04G0004240-2C, Sspon.04G0004240-3D, Sspon.04G0004340-1A, Sspon.04G0004340-2B, Sspon.04G0004340-3C, Sspon.04G0004340-4D, Sspon.04G0004440-1A, Sspon.04G0004440-2B, Sspon.04G0004440-3C, Sspon.04G0004440-4D, Sspon.04G0004470-1A, Sspon.04G0004470-2D,
Sspon.04G0004480-1A, Sspon.04G0004480-2B, Sspon.04G0004480-3C, Sspon.04G0004480-4D, Sspon.04G0004590-1A, Sspon.04G0004590-2B, Sspon.04G0004590-3C, Sspon.04G0005170-1A, Sspon.04G0005170-2B, Sspon.04G0005170-3D, Sspon.04G0005240-1A, Sspon.04G0005240-2D, Sspon.04G0005300-1A, Sspon.04G0005300-2B, Sspon.04G0005320-1A, Sspon.04G0005320-2B, Sspon.04G0005320-3D, Sspon.04G0005340-1A, Sspon.04G0005340-2B, Sspon.04G0005340-3C, Sspon.04G0005340-4D, Sspon.04G0005520-1A, Sspon.04G0005600-1A, Sspon.04G0005600-2B, Sspon.04G0005600-3D,
Sspon.04G0005630-1A, Sspon.04G0005630-2B, Sspon.04G0005650-1A, Sspon.04G0005650-2B, Sspon.04G0005870-1A, Sspon.04G0005870-3D, Sspon.04G0005900-1A, Sspon.04G0005900-1P, Sspon.04G0005900-1T, Sspon.04G0005900-2B, Sspon.04G0005900-2P, Sspon.04G0005900-3D, Sspon.04G0005900-3P, Sspon.04G0006090-1A, Sspon.04G0006090-3C, Sspon.04G0006090-4D, Sspon.04G0006200-1A, Sspon.04G0006200-1T, Sspon.04G0006200-2B, Sspon.04G0006230-1A, Sspon.04G0006230-1P, Sspon.04G0006230-2C, Sspon.04G0006230-2P, Sspon.04G0006230-3D, Sspon.04G0006270-1A,
Sspon.04G0006270-2D, Sspon.04G0006280-1A, Sspon.04G0006280-1P, Sspon.04G0006280-2B, Sspon.04G0006280-3D, Sspon.04G0006300-1A, Sspon.04G0006300-2B, Sspon.04G0006300-3D, Sspon.04G0006360-1A, Sspon.04G0006360-2B, Sspon.04G0006360-3C, Sspon.04G0006360-4D, Sspon.04G0006470-1A, Sspon.04G0006470-1P, Sspon.04G0006470-2B, Sspon.04G0006470-2P, Sspon.04G0006470-3C, Sspon.04G0006470-3P, Sspon.04G0006470-4D, Sspon.04G0006530-1A, Sspon.04G0006530-2B, Sspon.04G0006530-2T, Sspon.04G0006530-3C, Sspon.04G0006530-4D, Sspon.04G0006810-1A,
Sspon.04G0006810-1P, Sspon.04G0006810-2C, Sspon.04G0006820-1A, Sspon.04G0006820-2B, Sspon.04G0007240-1A, Sspon.04G0007240-1P, Sspon.04G0007240-2B, Sspon.04G0007240-2P, Sspon.04G0007240-3C, Sspon.04G0007240-3P, Sspon.04G0007240-4D, Sspon.04G0007250-1A, Sspon.04G0007250-1P, Sspon.04G0007250-2B, Sspon.04G0007250-2P, Sspon.04G0007250-3C, Sspon.04G0007250-4D, Sspon.04G0007300-1A, Sspon.04G0007300-1P, Sspon.04G0007300-2B, Sspon.04G0007300-2P, Sspon.04G0007300-3C, Sspon.04G0007300-3P, Sspon.04G0007300-4D, Sspon.04G0007300-4P,
Sspon.04G0007300-5P, Sspon.04G0007300-6P, Sspon.04G0007310-1A, Sspon.04G0007310-1P, Sspon.04G0007310-2B, Sspon.04G0007310-2P, Sspon.04G0007310-3C, Sspon.04G0007310-3P, Sspon.04G0007310-4D, Sspon.04G0007310-4P, Sspon.04G0007420-1A, Sspon.04G0007420-2B, Sspon.04G0007420-3C, Sspon.04G0007420-4D, Sspon.04G0007690-1A, Sspon.04G0007690-2C, Sspon.04G0007690-3D, Sspon.04G0008020-1A, Sspon.04G0008020-2B, Sspon.04G0008020-3C, Sspon.04G0008020-4D, Sspon.04G0008290-1A, Sspon.04G0008290-1P, Sspon.04G0008290-2B, Sspon.04G0008290-2P,
Sspon.04G0008290-3C, Sspon.04G0008290-4D, Sspon.04G0008520-1A, Sspon.04G0008520-1P, Sspon.04G0008520-2B, Sspon.04G0008520-2P, Sspon.04G0008520-3C, Sspon.04G0008520-3P, Sspon.04G0008520-4D, Sspon.04G0008630-1A, Sspon.04G0008630-3C, Sspon.04G0008640-1A, Sspon.04G0008640-2B, Sspon.04G0008640-3C, Sspon.04G0008640-4D, Sspon.04G0008710-1A, Sspon.04G0008710-2B, Sspon.04G0008840-2B, Sspon.04G0008840-3C, Sspon.04G0009100-1A, Sspon.04G0009100-2B, Sspon.04G0009100-3D, Sspon.04G0009690-1A, Sspon.04G0009690-1P, Sspon.04G0009690-2B,
Sspon.04G0009690-2P, Sspon.04G0009700-1A, Sspon.04G0009700-1P, Sspon.04G0009700-2B, Sspon.04G0009700-2P, Sspon.04G0009700-3C, Sspon.04G0009700-3P, Sspon.04G0009700-4D, Sspon.04G0009710-1A, Sspon.04G0009710-1P, Sspon.04G0009710-2B, Sspon.04G0009710-2P, Sspon.04G0009710-3C, Sspon.04G0009710-3P, Sspon.04G0009710-4D, Sspon.04G0009710-4P, Sspon.04G0009710-5P, Sspon.04G0009720-1A, Sspon.04G0009870-1A, Sspon.04G0009870-1P, Sspon.04G0009870-2B, Sspon.04G0009870-2P, Sspon.04G0009870-3C, Sspon.04G0009870-4D, Sspon.04G0010200-1A,
Sspon.04G0010200-1T, Sspon.04G0010200-2B, Sspon.04G0010300-1A, Sspon.04G0010300-2B, Sspon.04G0010300-3D, Sspon.04G0010470-4D, Sspon.04G0010480-1A, Sspon.04G0010510-1A, Sspon.04G0010510-2B, Sspon.04G0010510-3C, Sspon.04G0010510-4D, Sspon.04G0010530-1A, Sspon.04G0010690-1A, Sspon.04G0010690-2B, Sspon.04G0010690-3C, Sspon.04G0010710-1A, Sspon.04G0010710-2D, Sspon.04G0011170-1A, Sspon.04G0011170-1T, Sspon.04G0011170-2B, Sspon.04G0011170-3C, Sspon.04G0011170-4D, Sspon.04G0011200-1A, Sspon.04G0011200-2D, Sspon.04G0011360-1A,
Sspon.04G0011360-1P, Sspon.04G0011360-2B, Sspon.04G0011570-1A, Sspon.04G0011570-1P, Sspon.04G0011570-2D, Sspon.04G0011970-1A, Sspon.04G0011970-2B, Sspon.04G0011970-3C, Sspon.04G0011970-4D, Sspon.04G0012630-1A, Sspon.04G0012630-2B, Sspon.04G0012630-3D, Sspon.04G0012780-1A, Sspon.04G0012780-2B, Sspon.04G0012800-1A, Sspon.04G0012800-2B, Sspon.04G0013750-1A, Sspon.04G0013750-2B, Sspon.04G0013750-3C, Sspon.04G0013750-4D, Sspon.04G0014100-1A, Sspon.04G0014100-2B, Sspon.04G0014100-3C, Sspon.04G0014100-4D, Sspon.04G0014160-1A,
Sspon.04G0014160-1P, Sspon.04G0014160-2B, Sspon.04G0014160-3C, Sspon.04G0014160-4D, Sspon.04G0014200-1A, Sspon.04G0014220-1A, Sspon.04G0014220-2B, Sspon.04G0014220-3C, Sspon.04G0014220-4D, Sspon.04G0014300-1A, Sspon.04G0014300-2C, Sspon.04G0014300-2P, Sspon.04G0014300-3D, Sspon.04G0014440-1A, Sspon.04G0014440-1T, Sspon.04G0014440-2C, Sspon.04G0014440-3D, Sspon.04G0014570-1A, Sspon.04G0014570-3C, Sspon.04G0014570-4D, Sspon.04G0014580-1A, Sspon.04G0014580-2D, Sspon.04G0015490-1A, Sspon.04G0015890-1P, Sspon.04G0015890-2C,
Sspon.04G0015890-3D, Sspon.04G0015900-1A, Sspon.04G0015980-1A, Sspon.04G0015980-3C, Sspon.04G0015980-4D, Sspon.04G0016030-1A, Sspon.04G0016030-1P, Sspon.04G0016030-2B, Sspon.04G0016030-2P, Sspon.04G0016030-3C, Sspon.04G0016030-4D, Sspon.04G0016090-1A, Sspon.04G0016100-1A, Sspon.04G0016100-2C, Sspon.04G0016110-1A, Sspon.04G0016220-1A, Sspon.04G0016220-2C, Sspon.04G0016220-3D, Sspon.04G0016420-1A, Sspon.04G0016420-1P, Sspon.04G0016420-1T, Sspon.04G0016420-2B, Sspon.04G0016420-3C, Sspon.04G0016420-4D, Sspon.04G0016710-1A

MapMan bin: RNA biosynthesis
Identifier: 15
Child terms with annotated genes: RNA biosynthesis > DNA-dependent RNA polymerase (Pol) complexes (95); RNA biosynthesis > RNA polymerase I-dependent transcription (23); RNA biosynthesis > RNA polymerase II-dependent transcription (470); RNA biosynthesis > RNA polymerase III-dependent transcription (83); RNA biosynthesis > transcriptional regulation (4957); RNA biosynthesis > organelle machinery (156)
